One subsystem of EMBL GEMs Inquilinus limosus, a genome-scale metabolic model of Inquilinus limosus: 3 reactions and 3 genes.
The model file names no subsystems; reactions are grouped by the subsystem or pathway that their identifiers have in BiGG, VMH, KEGG or MetaCyc, so a group may be only a fragment of its pathway.

1. Acetoin dehydrogenase, EC 1.1.1.303
   Nicotinamide adenine dinucleotide + R Acetoin → H+ + Nicotinamide adenine dinucleotide - reduced + Diacetyl  (cytosol)
   Genes: WP_088157003.1

2. Acetoin dehydrogenase
   Nicotinamide adenine dinucleotide phosphate + R Acetoin → H+ + Nicotinamide adenine dinucleotide phosphate - reduced + Diacetyl  (cytosol)
   Genes: WP_088157003.1

3. HCO3 equilibration reaction, EC 4.2.1.1
   CO2 + H2O ⇌ H+ + Bicarbonate  (cytosol)
   Genes: WP_088149428.1 or WP_088151779.1 (can also be spontaneous)

Genes: WP_088157003.1, WP_088149428.1, WP_088151779.1

Subsystem: Butanoate metabolism